Erythritol degradation in Pleomorphomonas diazotrophica

Class: Carbohydrate metabolism. Proteins placed by automatic annotation (unreviewed entries).

Member: L-erythrulose-1-phosphate isomerase (EC 5.3.1.33). Genes: tpiA (CXZ10_11630, A0A1I4S990)
  L-erythrulose 1-phosphate = D-erythrulose 4-phosphate [RHEA:49588]
